L-phenylalanine biosynthesis in Marinigracilibium pacificum

Class: Amino-acid biosynthesis. Proteins placed by automatic annotation (unreviewed entries).

Sub-pathway: phenylpyruvate from prephenate
Step 1 of 1: prephenate dehydratase (EC 4.2.1.51); chorismate mutase (EC 5.4.99.5). Genes: pheA (HH304_00945, A0A848IRH0)
  prephenate + H(+) = 3-phenylpyruvate + CO2 + H2O [RHEA:21648]
  chorismate = prephenate [RHEA:13897]
